Reactions with no subsystem in Novosphingobium acidiphilum DSM 19966
Subsystem of EMBL GEMs Novosphingobium acidiphilum DSM 19966, a genome-scale metabolic model of Novosphingobium acidiphilum DSM 19966. It holds 17 reactions and 9 genes.

reaction | equation | compartment | EC | gene rule | PMID
Arsenate reductase (thioredoxin) | Arsenate + Reduced thioredoxin => Arsenite + H2O + Oxidized thioredoxin | cytosol | 1.20.4.4 | - | -
3 hydroxyacyl CoA dehydratase  3 hydroxydodecanoyl CoA | (S)-3-Hydroxydodecanoyl-CoA <=> H2O + Trans Dodec 2 enoyl CoA | cytosol | - | WP_028639977.1 or WP_028640653.1 | -
Glutaredoxin reductase | Glutaredoxin (oxidized) + 2 Reduced glutathione => Glutaredoxin (reduced) + Oxidized glutathione | cytosol | 1.8.4.2 | WP_028639338.1 or WP_084601083.1 | -
SCYSSL | 2 Reduced glutathione + S-Sulfo-L-cysteine <=> L-Cysteine + Oxidized glutathione + H+ + Sulfite | cytosol | - | - | -
Biomass reaction | 0.000215957 10-Formyltetrahydrofolate + 0.497466 L-Alanine + 0.000215957 S-Adenosyl-L-methionine + 0.286451 L-Arginine + 0.233442 L-Asparagine + 0.233442 L-Aspartate + 52.4155 ATP + 0.00504062 Calcium + 0.00504062 Chloride + 0.000557809 CoA + 9.68419e-05 Co2+ + 0.129292 CTP + 0.000686609 Cu2+ + 0.0886878 L-Cysteine + 0.0253397 DATP + 0.0261638 DCTP + 0.0261638 DGTP + 0.0253397 DTTP + 0.000215957 FAD + 0.00650293 Fe2+ + 0.00756142 Fe3+ + 0.254849 L-Glutamine + 0.254849 L-Glutamate + 0.59329 Glycine + 0.208303 GTP + 47.0666 H2O + 0.0917461 L-Histidine + 0.281354 L-Isoleucine + 0.189029 Potassium + 0.436303 L-Leucine + 0.332324 L-Lysine + 0.148832 L-Methionine + 0.00840103 Magnesium + 0.000215957 5,10-Methylenetetrahydrofolate + 0.000669178 Mn2+ + 9.68419e-05 Menaquinol 8 + 0.00177318 NAD+ + 0.000432883 NADP+ + 0.179414 L-Phenylalanine + 0.214074 L-Proline + 0.000215957 Pyridoxal 5'-phosphate + 0.000215957 Riboflavin + 0.208977 L-Serine + 0.004201 Sulfate + 0.000215957 5,6,7,8-Tetrahydrofolate + 0.000215957 Thiamine diphosphate + 0.245675 L-Threonine + 0.0550478 L-Tryptophan + 0.133541 L-Tyrosine + 0.0968419 Undecaprenyl-diphospho-N-acetylmuramoyl-(N-acetylglucosamine)-L-ala-D-glu-meso-2,6-diaminopimeloyl-D-ala-D-ala + 0.139553 UTP + 0.409798 L-Valine + 0.000330231 Zinc => 52.2462 ADP + 52.2462 H+ + 52.242 Phosphate + 0.749462 Diphosphate | cytosol | - | - | -
3 hydroxyacyl CoA dehydrogenase  acetoacetyl CoA | Acetoacetyl-CoA + H+ + NADH <=> NAD+ + S 3 Hydroxybutyryl CoA | cytosol | - | WP_028641362.1 | -
3 hydroxyacyl CoA dehydratase  3 hydroxybutanoyl CoA | S 3 Hydroxybutyryl CoA <=> Crotonoyl-CoA + H2O | cytosol | - | WP_028639977.1 or WP_028640653.1 | -
3-ketoacyl-CoA thiolase | 3-Oxohexanoyl-CoA + CoA => Acetyl-CoA + Butanoyl-CoA | cytosol | 2.3.1.9 | WP_028639468.1 or WP_028640590.1 | -
Hydroxymethylglutaryl CoA synthase (ir) | Acetoacetyl-CoA + Acetyl-CoA + H2O => CoA + H+ + Hydroxymethylglutaryl CoA | cytosol | 2.3.3.10 | - | -
3-ketoacyl-CoA thiolase | 3-Oxooctanoyl-CoA + CoA => Acetyl-CoA + Hexanoyl-CoA (n-C6:0CoA) | cytosol | 2.3.1.9 | WP_028640590.1 | -
3-ketoacyl-CoA thiolase | 3-Oxodecanoyl-CoA + CoA => Acetyl-CoA + Octanoyl-CoA (n-C8:0CoA) | cytosol | 2.3.1.9 | WP_028640590.1 | -
3-ketoacyl-CoA thiolase | 3-Oxododecanoyl-CoA + CoA => Acetyl-CoA + Decanoyl-CoA (n-C10:0CoA) | cytosol | 2.3.1.9 | WP_028640590.1 | -
3-ketoacyl-CoA thiolase | 3-Oxotetradecanoyl-CoA + CoA => Acetyl-CoA + Dodecanoyl-CoA (n-C12:0CoA) | cytosol | 2.3.1.9 | WP_028640590.1 | -
3-ketoacyl-CoA thiolase | 3-Oxohexadecanoyl-CoA + CoA => Acetyl-CoA + Tetradecanoyl-CoA (n-C14:0CoA) | cytosol | 2.3.1.9 | WP_028640590.1 | -
OP4ENH3 | H2O + 2-Oxopent-4-enoate => 4-Hydroxy-2-oxopentanoate | cytosol | 4.2.1.80 | - | -
Phosphoglycerate kinase | 3-Phospho-D-glyceroyl phosphate + ADP <=> 3-Phospho-D-glycerate + ATP | cytosol | - | WP_028640246.1 | -
Succinyldiaminopimelate transaminase | L-Glutamate + N-Succinyl-2-L-amino-6-oxoheptanedioate => 2-Oxoglutarate + N-Succinyl-LL-2,6-diaminoheptanedioate | cytosol | 2.6.1.17 | WP_028641786.1 | -